Taurine and hypotaurine metabolism - Anaerococcus prevotii
KEGG pathway apr00430
Organism: Anaerococcus prevotii (Prokaryotes > Bacteria > other Bacillota > Anaerococcus)
Genes are placed on KEGG's reference pathway by orthology. The organism may not use every step.
Class: Metabolism > Metabolism of other amino acids

## Phosphate acetyltransferase-acetate kinase pathway, acetyl-CoA => acetate (module M00579, complete in this genome)
(1) Acetyl-CoA <=> Acetyl phosphate. Acetyl-CoA + Orthophosphate <=> CoA + Acetyl phosphate (R00230, EC 2.3.1.8). Catalysed by phosphate acetyltransferase: Apre_1724.
(2) Acetyl phosphate <=> Acetate. ATP + Acetate <=> ADP + Acetyl phosphate (R00315, EC 2.7.2.1). Catalysed by acetate kinase: Apre_0655.

## Further reactions
  L-Glutamate => 2-Oxoglutarate. L-Glutamate + NAD+ + H2O <=> 2-Oxoglutarate + Ammonia + NADH + H+ (R00243, EC 1.4.1.2). Catalysed by glutamate dehydrogenase: Apre_0188.
  L-Alanine <=> Pyruvate. L-Alanine + NAD+ + H2O <=> Pyruvate + Ammonia + NADH + H+ (R00396, EC 1.4.1.1). Catalysed by alanine dehydrogenase: Apre_1404.

## Modules complete in this genome
  Phosphate acetyltransferase-acetate kinase pathway, acetyl-CoA => acetate (M00579)
